Peptidoglycan biosynthesis in Aeromicrobium ginsengisoli

Class: Cell wall biogenesis. Proteins placed by automatic annotation (unreviewed entries).

Member: D-alanine--D-alanine ligase (EC 6.3.2.4). Genes: vanA (ESP70_001105, A0A5M4FHG8), ddl (ESP70_003700, A0A5M4FIE0)
  2 D-alanine + ATP = D-alanyl-D-alanine + ADP + phosphate + H(+) [RHEA:11224]
Member: UDP-N-acetylmuramate dehydrogenase (EC 1.3.1.98). Genes: murB (ESP70_007760, A0A5M4FDG1)
  UDP-N-acetyl-alpha-D-muramate + NADP(+) = UDP-N-acetyl-3-O-(1-carboxyvinyl)-alpha-D-glucosamine + NADPH + H(+) [RHEA:12248]
Member: glutamate racemase (EC 5.1.1.3). Genes: murI (ESP70_005145, A0A5M4FKM1)
  L-glutamate = D-glutamate [RHEA:12813]
Member: UDP-N-acetylmuramoyl-L-alanine--D-glutamate ligase (EC 6.3.2.9). Genes: murD (ESP70_002965, A0A5M4FIF2)
  UDP-N-acetyl-alpha-D-muramoyl-L-alanine + D-glutamate + ATP = UDP-N-acetyl-alpha-D-muramoyl-L-alanyl-D-glutamate + ADP + phosphate + H(+) [RHEA:16429]
Member: UDP-N-acetylmuramate--L-alanine ligase (EC 6.3.2.8). Genes: murC (ESP70_002950, A0A5M4FJF8)
  UDP-N-acetyl-alpha-D-muramate + L-alanine + ATP = UDP-N-acetyl-alpha-D-muramoyl-L-alanine + ADP + phosphate + H(+) [RHEA:23372]
Member: UDP-N-acetylmuramoyl-L-alanyl-D-glutamate--2,6-diaminopimelate ligase (EC 6.3.2.13). Genes: murE (ESP70_002980, A0A5M4FJW2)
  UDP-N-acetyl-alpha-D-muramoyl-L-alanyl-D-glutamate + meso-2,6-diaminopimelate + ATP = UDP-N-acetyl-alpha-D-muramoyl-L-alanyl-gamma-D-glutamyl-meso-2,6-diaminopimelate + ADP + phosphate + H(+) [RHEA:23676]
Member: UDP-N-acetylmuramoyl-tripeptide--D-alanyl-D-alanine ligase (EC 6.3.2.10). Genes: murF (ESP70_002975, A0A5M4FI03)
  D-alanyl-D-alanine + UDP-N-acetyl-alpha-D-muramoyl-L-alanyl-gamma-D-glutamyl-meso-2,6-diaminopimelate + ATP = UDP-N-acetyl-alpha-D-muramoyl-L-alanyl-gamma-D-glutamyl-meso-2,6-diaminopimeloyl-D-alanyl-D-alanine + ADP + phosphate + H(+) [RHEA:28374]
Member: phospho-N-acetylmuramoyl-pentapeptide-transferase (EC 2.7.8.13). Genes: mraY (ESP70_002970, A0A5M4FHM2)
  UDP-N-acetyl-alpha-D-muramoyl-L-alanyl-gamma-D-glutamyl-meso-2,6-diaminopimeloyl-D-alanyl-D-alanine + di-trans,octa-cis-undecaprenyl phosphate = di-trans,octa-cis-undecaprenyl diphospho-N-acetyl-alpha-D-muramoyl-L-alanyl-D-glutamyl-meso-2,6-diaminopimeloyl-D-alanyl-D-alanine + UMP [RHEA:28386]
Member: undecaprenyldiphospho-muramoylpentapeptide beta-N-acetylglucosaminyltransferase (EC 2.4.1.227). Genes: murG (ESP70_002955, A0A5M4FHS4)
  di-trans,octa-cis-undecaprenyl diphospho-N-acetyl-alpha-D-muramoyl-L-alanyl-D-glutamyl-meso-2,6-diaminopimeloyl-D-alanyl-D-alanine + UDP-N-acetyl-alpha-D-glucosamine = di-trans,octa-cis-undecaprenyl diphospho-[N-acetyl-alpha-D-glucosaminyl-(1->4)]-N-acetyl-alpha-D-muramoyl-L-alanyl-D-glutamyl-meso-2,6-diaminopimeloyl-D-alanyl-D-alanine + UDP + H(+) [RHEA:31227]
Other members. Genes: ESP70_009430 (A0A5M4FEF4), ESP70_003165 (A0A5M4FJR4)
